Organism: Channa argus. Proteins placed by automatic annotation (unreviewed entries).

Sub-pathway: protoheme from protoporphyrin-IX
Step 1 of 1: protoporphyrin ferrochelatase (EC 4.98.1.1). Genes: EXN66_Car018023 (A0A6G1QIG1)
  heme b + 2 H(+) = protoporphyrin IX + Fe(2+) [RHEA:22584]

Pathway: protoheme biosynthesis (porphyrin-containing compound metabolism) in Channa argus.
